Organism: Oryza sativa Japonica Group

Ligands in cell-cell communication lists:
- Os01g0382400: listed by PlantPhoneDB; from orthologs
- Q7F2P0: listed by PlantPhoneDB; from orthologs

Receptor: Q65X93